N(7)-methylguanine-tRNA biosynthesis in Prevotella bivia DSM 20514

Class: tRNA modification. Proteins placed by automatic annotation (unreviewed entries).

Member: tRNA (guanine(46)-N(7))-methyltransferase (EC 2.1.1.33). Genes: trmB (PrebiDRAFT_1613, I4ZAR4)
  guanosine(46) in tRNA + S-adenosyl-L-methionine = N(7)-methylguanosine(46) in tRNA + S-adenosyl-L-homocysteine [RHEA:42708]
